(R)-pantothenate biosynthesis in Flavobacterium nackdongense

Class: Cofactor biosynthesis. Proteins placed by automatic annotation (unreviewed entries).

Sub-pathway: (R)-pantoate from 3-methyl-2-oxobutanoate
Step 1 of 2: 3-methyl-2-oxobutanoate hydroxymethyltransferase (EC 2.1.2.11). Genes: panB (E1750_02685, A0A4V1AGE4)
  (6R)-5,10-methylene-5,6,7,8-tetrahydrofolate + 3-methyl-2-oxobutanoate + H2O = 2-dehydropantoate + (6S)-5,6,7,8-tetrahydrofolate [RHEA:11824]

Sub-pathway: beta-alanine from L-aspartate
Step 1 of 1: aspartate 1-decarboxylase (EC 4.1.1.11). Genes: panD (E1750_10220, A0A4P6Y8I8)
  L-aspartate + H(+) = beta-alanine + CO2 [RHEA:19497]

Sub-pathway: (R)-pantothenate from (R)-pantoate and beta-alanine
Step 1 of 1: pantoate--beta-alanine ligase (AMP-forming) (EC 6.3.2.1). Genes: panC (E1750_10215, A0A4P6YAK5)
  (R)-pantoate + beta-alanine + ATP = (R)-pantothenate + AMP + diphosphate + H(+) [RHEA:10912]
